Ascorbate and aldarate metabolism in unclassified Bacteroides (metagenomic species pangenome msp_0118)
Subsystem of Gut microbiome atlas model msp_0118, a genome-scale metabolic model of unclassified Bacteroides (metagenomic species pangenome msp_0118). It holds 3 reactions.
The model file names no subsystems; reactions are grouped by the subsystem or pathway that their identifiers have in BiGG, VMH, KEGG or MetaCyc, so a group may be only a fragment of its pathway.

1. D-Glucuronolactone:NAD+ oxidoreductase, EC 1.2.1.3
   2 H2O + NAD + Glucurone → NADH + 3 H+ + D-Glucarate  (cytosol)

2. rxn07489, EC 3.1.3.-
   H2O + L-Galactose 1-phosphate → Phosphate + H+ + L-Galactose  (cytosol)

3. rxn07490, EC 1.1.1.122
   NAD + L-Galactose ⇌ NADH + H+ + L-Galactono-1,4-lactone  (cytosol)